One subsystem of EMBL GEMs Corynebacterium mycetoides DSM 20632, a genome-scale metabolic model of Corynebacterium mycetoides DSM 20632: 14 reactions and 10 genes.
The model file names no subsystems; reactions are grouped by the subsystem or pathway that their identifiers have in BiGG, VMH, KEGG or MetaCyc, so a group may be only a fragment of its pathway.

reaction | equation | compartment | EC | gene rule | PMID
Acetolactate synthase | H+ + 2 Pyruvate => (S)-2-Acetolactate + CO2 | cytosol | 2.2.1.6 | WP_092148056.1 and WP_092148059.1 | -
Dihydroxy-acid dehydratase (2,3-dihydroxy-3-methylbutanoate) | (R)-2,3-Dihydroxy-3-methylbutanoate => 3-Methyl-2-oxobutanoate + H2O | cytosol | 4.2.1.9 | WP_092148047.1 | -
2-isopropylmalate synthase | 3-Methyl-2-oxobutanoate + Acetyl-CoA + H2O => 3-Carboxy-3-hydroxy-4-methylpentanoate + Coenzyme A + H+ | cytosol | 2.3.3.13 | WP_092152243.1 | -
2-isopropylmalate hydratase | 2-Isopropylmaleate + H2O <=> 3-Carboxy-3-hydroxy-4-methylpentanoate | cytosol | 4.2.1.33 | WP_092148144.1 and WP_092152049.1 | -
Valine transaminase | 2-Oxoglutarate + L-Valine <=> 3-Methyl-2-oxobutanoate + L-Glutamate | cytosol | 2.6.1.6 | WP_092149441.1 | -
Isoleucine transaminase | 2-Oxoglutarate + L-Isoleucine <=> (S)-3-Methyl-2-oxopentanoate + L-Glutamate | cytosol | 2.6.1.42 | WP_092149441.1 | -
Leucine transaminase | 2-Oxoglutarate + L-Leucine <=> 4-Methyl-2-oxopentanoate + L-Glutamate | cytosol | 2.6.1.67 | WP_092149441.1 | -
3-isopropylmalate dehydrogenase | 3-Carboxy-2-hydroxy-4-methylpentanoate + Nicotinamide adenine dinucleotide => 3-Carboxy-4-methyl-2-oxopentanoate + H+ + Nicotinamide adenine dinucleotide - reduced | cytosol | 1.1.1.85 | WP_092148088.1 | -
2-Oxo-4-methyl-3-carboxypentanoate decarboxylation | 3-Carboxy-4-methyl-2-oxopentanoate + H+ => 4-Methyl-2-oxopentanoate + CO2 | cytosol | 1.1.1.85 | none (spontaneous) | -
3-isopropylmalate dehydratase | 3-Carboxy-2-hydroxy-4-methylpentanoate <=> 2-Isopropylmaleate + H2O | cytosol | 4.2.1.33 | WP_092148144.1 and WP_092152049.1 | -
L-threonine deaminase | L-Threonine => 2-Oxobutanoate + Ammonium | cytosol | 4.3.1.19 | WP_092149288.1 | -
2-aceto-2-hydroxybutanoate synthase | 2-Oxobutanoate + H+ + Pyruvate => (S)-2-Aceto-2-hydroxybutanoate + CO2 | cytosol | 2.2.1.6 | - | -
Ketol-acid reductoisomerase (2-Acetolactate) | (S)-2-Aceto-2-hydroxybutanoate + H+ + Nicotinamide adenine dinucleotide phosphate - reduced <=> (R)-2,3-Dihydroxy-3-methylpentanoate + Nicotinamide adenine dinucleotide phosphate | cytosol | 1.1.1.86 | WP_092148062.1 | -
Dihydroxy-acid dehydratase (2,3-dihydroxy-3-methylpentanoate) | (R)-2,3-Dihydroxy-3-methylpentanoate => (S)-3-Methyl-2-oxopentanoate + H2O | cytosol | 4.2.1.9 | WP_092148047.1 | -

Subsystem: Valine, leucine, and isoleucine metabolism